AGORA2 Sarcina ventriculi ERR1022374: Beta-alanine metabolism
Organism: Sarcina ventriculi ERR1022374
4 reactions and 2 genes.

1. Aminobutyraldehyde Dehydrogenase (ABUTD), EC 1.2.1.-, 1.2.1.19, 1.2.1.3
   4-Aminobutanal + H2O + NAD+ => 4-Aminobutanoate + 2 H+ + NADH  (cytosol)
   Genes: ERR1022374.contigs.RAST.CDS.894

2. 4-Aminobutyraldehyde:nad[c]+ oxidoreductase (ABUTR), EC 1.2.1.3
   4-Aminobutanal + H2O + NADP+ <=> 4-Aminobutanoate + 2 H+ + NADPH  (cytosol)
   Genes: ERR1022374.contigs.RAST.CDS.894

3. Aspartate 1-Decarboxylase (ASP1DC), EC 4.1.1.11, 4.1.1.15
   L-aspartate + H+ => beta-alanine + CO2  (cytosol)
   Genes: ERR1022374.contigs.RAST.CDS.437

4. Beta-Aminopropion Aldehyde:NAD+ Oxidoreductase (BAMPPALDOX)
   beta-Aminopropion aldehyde + H2O + NAD+ => beta-alanine + 2 H+ + NADH  (cytosol)
   Genes: ERR1022374.contigs.RAST.CDS.894

Genes: ERR1022374.contigs.RAST.CDS.894, ERR1022374.contigs.RAST.CDS.437